UMP biosynthesis via de novo pathway in Oenococcus kitaharae DSM 17330

Class: Pyrimidine metabolism. Proteins placed by automatic annotation (unreviewed entries).

Sub-pathway: (S)-dihydroorotate from bicarbonate
Step 1 of 3: carbamoyl-phosphate synthase (glutamine-hydrolyzing) (EC 6.3.5.5); glutaminase (EC 3.5.1.2). Genes: carA (OKIT_0722, G9WFB3), carA (OKIT_0632, G9WJD9)
  hydrogencarbonate + L-glutamine + 2 ATP + H2O = carbamoyl phosphate + L-glutamate + 2 ADP + phosphate + 2 H(+) [RHEA:18633]
  L-glutamine + H2O = L-glutamate + NH4(+) [RHEA:15889]
Step 1 of 3: carbamoyl-phosphate synthase (glutamine-hydrolyzing) (EC 6.3.5.5); carbamoyl-phosphate synthase (ammonia) (EC 6.3.4.16). Genes: carB (OKIT_0633, G9WJE0)
  hydrogencarbonate + L-glutamine + 2 ATP + H2O = carbamoyl phosphate + L-glutamate + 2 ADP + phosphate + 2 H(+) [RHEA:18633]
  hydrogencarbonate + NH4(+) + 2 ATP = carbamoyl phosphate + 2 ADP + phosphate + 2 H(+) [RHEA:18029]
Step 2 of 3: aspartate carbamoyltransferase (EC 2.1.3.2). Genes: pyrB (OKIT_0720, G9WFB1)
  carbamoyl phosphate + L-aspartate = N-carbamoyl-L-aspartate + phosphate + H(+) [RHEA:20013]
Step 3 of 3: dihydroorotase (EC 3.5.2.3). Genes: pyrC (OKIT_0721, G9WFB2)
  (S)-dihydroorotate + H2O = N-carbamoyl-L-aspartate + H(+) [RHEA:24296]

Sub-pathway: UMP from orotate
Step 1 of 2: orotate phosphoribosyltransferase (EC 2.4.2.10). Genes: pyrE (OKIT_0726, G9WFB5)
  orotidine 5'-phosphate + diphosphate = orotate + 5-phospho-alpha-D-ribose 1-diphosphate [RHEA:10380]
Step 2 of 2: orotidine-5'-phosphate decarboxylase (EC 4.1.1.23). Genes: pyrF (OKIT_0725, G9WFB4)
  orotidine 5'-phosphate + H(+) = UMP + CO2 [RHEA:11596]

Not placed at a step:
Member: dihydroorotate oxidase (fumarate) (EC 1.3.98.1). Genes: OKIT_0727 (G9WFB6)
  (S)-dihydroorotate + fumarate = orotate + succinate [RHEA:30059]
